A KEGG organism pathway
Organism: Pectobacterium cacticida (Prokaryotes > Bacteria > Enterobacteria > Pectobacterium)
Derived from the reference map by orthology, which does not show that the pathway is active here.

[Reaction sequence 1]
1. Phosphoenolpyruvate + D-Erythrose 4-phosphate => 2-Dehydro-3-deoxy-D-arabino-heptonate 7-phosphate. Phosphoenolpyruvate + D-Erythrose 4-phosphate + H2O <=> 2-Dehydro-3-deoxy-D-arabino-heptonate 7-phosphate + Orthophosphate (R01826, EC 2.5.1.54). Catalysed by 3-deoxy-7-phosphoheptulonate synthase: OI450_08320, OI450_11600, aroG (OI450_12240).
2. 2-Dehydro-3-deoxy-D-arabino-heptonate 7-phosphate => 3-Dehydroquinate. 2-Dehydro-3-deoxy-D-arabino-heptonate 7-phosphate <=> 3-Dehydroquinate + Orthophosphate (R03083, EC 4.2.3.4). Catalysed by 3-dehydroquinate synthase: aroB (OI450_16935).
3. 3-Dehydroquinate <=> 3-Dehydroshikimate. 3-Dehydroquinate <=> 3-Dehydroshikimate + H2O (R03084, EC 4.2.1.10). Catalysed by 3-dehydroquinate dehydratase II: aroQ (OI450_01080).
4. 3-Dehydroshikimate <=> Shikimate. Shikimate + NADP+ <=> 3-Dehydroshikimate + NADPH + H+ (R02413, EC 1.1.1.25). Catalysed by shikimate dehydrogenase: aroE (OI450_01680).
5. Shikimate => Shikimate 3-phosphate. ATP + Shikimate <=> ADP + Shikimate 3-phosphate (R02412, EC 2.7.1.71). Catalysed by shikimate kinase: aroK (OI450_16940), aroL (OI450_04370).
6. Shikimate 3-phosphate <=> 5-O-(1-Carboxyvinyl)-3-phosphoshikimate. Phosphoenolpyruvate + Shikimate 3-phosphate <=> Orthophosphate + 5-O-(1-Carboxyvinyl)-3-phosphoshikimate (R03460, EC 2.5.1.19). Catalysed by 3-phosphoshikimate 1-carboxyvinyltransferase: aroA (OI450_07525).
7. 5-O-(1-Carboxyvinyl)-3-phosphoshikimate => Chorismate. 5-O-(1-Carboxyvinyl)-3-phosphoshikimate <=> Chorismate + Orthophosphate (R01714, EC 4.2.3.5). Catalysed by chorismate synthase: aroC (OI450_12035).

[Reaction sequence 2]
1. Chorismate <=> Prephenate (R01715, EC 5.4.99.5). Catalysed by chorismate mutase / prephenate dehydratase: pheA (OI450_11590); chorismate mutase / prephenate dehydrogenase: tyrA (OI450_11595).
2. Prephenate => Phenylpyruvate. Prephenate <=> Phenylpyruvate + H2O + CO2 (R01373, EC 4.2.1.51). Catalysed by chorismate mutase / prephenate dehydratase: pheA.
3. Phenylpyruvate <=> L-Phenylalanine. L-Phenylalanine + 2-Oxoglutarate <=> Phenylpyruvate + L-Glutamate (R00694, EC 2.6.1.1, 2.6.1.57, 2.6.1.9). Catalysed by aspartate aminotransferase: OI450_17865, OI450_14075; aspartate aminotransferase: OI450_07795; histidinol-phosphate aminotransferase: hisC (OI450_07600), OI450_09460, hisC (OI450_15065); aromatic-amino-acid transaminase: OI450_16400, OI450_14515.

[Reaction sequence 3]
1. Chorismate <=> Prephenate. Reaction R01715 (pheA, tyrA), as in step 1 of reaction sequence 2.
2. Prephenate <=> 3-(4-Hydroxyphenyl)pyruvate. Prephenate + NAD+ <=> 3-(4-Hydroxyphenyl)pyruvate + CO2 + NADH + H+ (R01728, EC 1.3.1.12). Catalysed by chorismate mutase / prephenate dehydrogenase: tyrA.
3. 3-(4-Hydroxyphenyl)pyruvate <=> L-Tyrosine. L-Tyrosine + 2-Oxoglutarate <=> 3-(4-Hydroxyphenyl)pyruvate + L-Glutamate (R00734, EC 2.6.1.1, 2.6.1.57, 2.6.1.9). Catalysed by aspartate aminotransferase: OI450_17865, OI450_14075; aspartate aminotransferase: OI450_07795; histidinol-phosphate aminotransferase: hisC, OI450_09460; aromatic-amino-acid transaminase: OI450_16400, OI450_14515.

[Reaction sequence 4 (genes listed for only part of it)]
1. Chorismate => Anthranilate. Chorismate + Ammonia <=> Anthranilate + Pyruvate + H2O (R00985, EC 4.1.3.27). Catalysed by anthranilate synthase component I: OI450_09625. Alternatively: Chorismate + L-Glutamine <=> Anthranilate + Pyruvate + L-Glutamate (R00986, EC 4.1.3.27). Catalysed by anthranilate synthase component I: OI450_09625.
2. Anthranilate <=> N-(5-Phospho-D-ribosyl)anthranilate. Reaction R01073. No gene is listed for this step.
3. N-(5-Phospho-D-ribosyl)anthranilate <=> 1-(2-Carboxyphenylamino)-1-deoxy-D-ribulose 5-phosphate (R03509, EC 5.3.1.24). Catalysed by indole-3-glycerol phosphate synthase / phosphoribosylanthranilate isomerase: trpCF (OI450_09635).
4. 1-(2-Carboxyphenylamino)-1-deoxy-D-ribulose 5-phosphate <=> Indoleglycerol phosphate. 1-(2-Carboxyphenylamino)-1-deoxy-D-ribulose 5-phosphate <=> Indoleglycerol phosphate + CO2 + H2O (R03508, EC 4.1.1.48). Catalysed by indole-3-glycerol phosphate synthase / phosphoribosylanthranilate isomerase: trpCF.
5. Indoleglycerol phosphate <=> L-Tryptophan. L-Serine + Indoleglycerol phosphate <=> L-Tryptophan + D-Glyceraldehyde 3-phosphate + H2O (R02722, EC 4.2.1.20). Catalysed by tryptophan synthase alpha chain: trpA (OI450_09645); tryptophan synthase beta chain: trpB (OI450_09640).

[Further reactions]
  Prephenate => L-Arogenate. Oxaloacetate + L-Arogenate <=> L-Aspartate + Prephenate (R01731, EC 2.6.1.57). Catalysed by aromatic-amino-acid transaminase: OI450_16400, OI450_14515.
  L-Arogenate => L-Phenylalanine. L-Arogenate <=> L-Phenylalanine + H2O + CO2 (R00691, EC 4.2.1.51). Catalysed by chorismate mutase / prephenate dehydratase: pheA.
  Shikimate <=> 3-Dehydroshikimate. Shikimate + PQQ <=> 3-Dehydroshikimate + PQQH2 (R02415, EC 1.1.5.8). Catalysed by quinate dehydrogenase (quinone): OI450_11720.
  Indoleglycerol phosphate <=> Indole. Indoleglycerol phosphate <=> Indole + D-Glyceraldehyde 3-phosphate (R02340, EC 4.2.1.20). Catalysed by tryptophan synthase alpha chain: trpA; tryptophan synthase beta chain: trpB.
  Indole => L-Tryptophan. L-Serine + Indole <=> L-Tryptophan + H2O (R00674, EC 4.2.1.20). Catalysed by tryptophan synthase alpha chain: trpA; tryptophan synthase beta chain: trpB.
  Quinate <=> 3-Dehydroquinate. Quinate + PQQ <=> PQQH2 + 3-Dehydroquinate (R01873, EC 1.1.5.8). Catalysed by quinate dehydrogenase (quinone): OI450_11720.

Name of this pathway: Phenylalanine, tyrosine and tryptophan biosynthesis - Pectobacterium cacticida
KEGG pathway pcac00400
Class: Metabolism > Amino acid metabolism

[Modules complete in this genome]
  Shikimate pathway, phosphoenolpyruvate + erythrose-4P => chorismate (M00022)
  Phenylalanine biosynthesis, chorismate => phenylpyruvate => phenylalanine (M00024)
  Tyrosine biosynthesis, chorismate => HPP => tyrosine (M00025)
